Pathway: Glycerolipid metabolism - Desulfurispirillum indicum
KEGG pathway din00561
Organism: Desulfurispirillum indicum (Prokaryotes > Bacteria > Chrysiogenota > Desulfurispirillum)
Projected from a reference pathway through KEGG orthologs, so not all of it need apply to this organism.
Class: Metabolism > Lipid metabolism

[Reactions]
- 1-Acyl-sn-glycerol 3-phosphate => Phosphatidate. Phosphatidate + CoA <=> 1-Acyl-sn-glycerol 3-phosphate + Acyl-CoA (R02241, EC 2.3.1.51). Catalysed by 1-acyl-sn-glycerol-3-phosphate acyltransferase: Selin_1505.
- Acyl phosphate + sn-Glycerol 3-phosphate => 1-Acyl-sn-glycerol 3-phosphate. Acyl phosphate + sn-Glycerol 3-phosphate <=> 1-Acyl-sn-glycerol 3-phosphate + Orthophosphate (R12241, EC 2.3.1.275). Catalysed by acyl phosphate:glycerol-3-phosphate acyltransferase: Selin_2574.
- 1,2-Diacyl-sn-glycerol => Phosphatidate. ATP + 1,2-Diacyl-sn-glycerol <=> ADP + Phosphatidate (R02240, EC 2.7.1.107). Catalysed by diacylglycerol kinase (ATP): Selin_1024.
- Acyl-[acyl-carrier protein] => Acyl phosphate. Acyl-[acyl-carrier protein] + Orthophosphate <=> Acyl phosphate + Acyl-carrier protein (R12240, EC 2.3.1.274). Catalysed by phosphate acyltransferase: Selin_0583.

[Compounds on the reference map, across all species]
UDP-glucose; Acyl-CoA; sn-Glycerol 3-phosphate; D-Glucose 1-phosphate; Glycerone phosphate; Glycerol; Fatty acid; Acyl-[acyl-carrier protein]; Glycerone; 3-Phospho-D-glycerate; D-Glycerate; Phosphatidate; Triacylglycerol; D-Glyceraldehyde; 2-Phospho-D-glycerate; 1,2-Diacyl-sn-glycerol; 1-Acyl-sn-glycerol 3-phosphate; 3-Hydroxypropanal; 1-Acylglycerol; Acyl phosphate; Propane-1,3-diol; 1,2-Diacyl-3-beta-D-galactosyl-sn-glycerol; 3-D-Glucosyl-1,2-diacylglycerol; 2-Acyl-3-O-(beta-D-galactosyl)-sn-glycerol; 1,2-Diacyl-3-[3-(alpha-D-N-acetylneuraminyl)-beta-D-galactosyl]-sn-glycerol; 3-beta-D-Galactosyl-sn-glycerol; Digalactosyl-diacylglycerol; Acyl1-monogalactosyl-diacylglycerol; Diglucosyldiacylglycerol; Glycerophosphoglycoglycerolipid; Lipoteichoic acid; 1,2-Diacyl-3-alpha-D-glucosyl-sn-glycerol; alpha-Kojibiosyldiacylglycerol; UDP-6-sulfoquinovose; Sulfoquinovosyldiacylglycerol; Glycerophosphoglycoglycerolipid; Lipoteichoic acid; 1,2-Diacyl-3-O-[beta-D-galactosyl-(1->6)-beta-D-galactosyl]-sn-glycerol

[Related pathways]
- Glycolysis / Gluconeogenesis; Fatty acid degradation; Glycerophospholipid metabolism
